syringetin biosynthesis

Organism: Glycine max
Source: SoyCyc table of 20230103 (computationally predicted pathway/genome database)

Reactions in order:
1. (+)-dihydrokaempferol + NADPH + dioxygen => (+)-taxifolin + NADP+ + H2O (EC 1.14.13.21; RXN-525)
   no enzyme is linked to this step in the database
2. (+)-taxifolin + dioxygen + NADPH + H+ => (+)-dihydromyricetin + NADP+ + H2O (EC 1.14.13; RXN-13718)
   no enzyme is linked to this step in the database
3. (+)-dihydromyricetin + 2-oxoglutarate + dioxygen => myricetin + succinate + CO2 + H2O (EC 1.14.20.6; RXN-8450)
   enzyme: flavonol synthase, encoded by Glyma.06G110600, Glyma.14G163302, Glyma.05G088100, Glyma.13G082300, Glyma.07G180700, Glyma.07G150900
4. S-adenosyl-L-methionine + myricetin => H+ + laricitrin + S-adenosyl-L-homocysteine (EC 2.1.1.267; RXN-8451)
   no enzyme is linked to this step in the database
5. S-adenosyl-L-methionine + laricitrin => syringetin + S-adenosyl-L-homocysteine + H+ (EC 2.1.1.267; RXN-8452)
   no enzyme is linked to this step in the database

Genes (6): Glyma.06G110600, Glyma.14G163302, Glyma.05G088100, Glyma.13G082300, Glyma.07G180700, Glyma.07G150900

Identifier: PWY-5391
Pathway class: Flavonol Biosynthesis
Linked pathways: (+)-dihydrokaempferol -> flavonol biosynthesis
Evidence in the reference record: computational

Summary (from the reference record of this pathway):
General background: The 3',5'-methylated flavonol syringetin and its precursor myricetin has been found throughout the plant kingdom (e.g. [PMID 1367884] [PMID 10856635] [PMID 14690384] [PMID 15806302] but as for many other flavonoids the glycosylated derivatives occur more frequently than their aglycons. The occurrence of laricitrin, the 3'-monomethylated derivative of myricetin and direct precursor for syringetin has been verified during metabolic profiling in plants [PMID 17002441]. That demonstrates the existence of that compound (and its glucosides) on its own, indicating that laricitrin is not merely a transient intermediate of the pathway as assumed earlier. The pharmaceutical importance for human health has been demonstrated for many flavonols (for example pinobanksin biosynthesis, kaempferol glycoside biosynthesis (Arabidopsis), rutin biosynthesis). Similar reports exist with regard to myricetin and its methylated derivatives. The therapeutic potential of these compounds are considerable, as antioxidants as well as their use as anti-inflammatory, antiartherosclerotic and antithrombotic agents that have been revealed in related animal research (reviewed by [PMID 9251891]). Moreover, myricetin was found to reduce the danger of skin cancer, indicating its usefulness as an anticarcinogen [PMID 3128399]. About the pathway: The enzymatic step(s) representing the entry towards the biosynthetic route of syringetin are catalyzed by enzymes that form the intermediate dihydromyricetin. That is the first flavonol bearing three hydroxyl groups on the flavonoid B-ring. Dihydromyricetin is the branch point flavonol that is central to both the formation of syringetin and the biosynthesis of corresponding anthocyanins such as delphinidin (see anthocyanin biosynthesis (delphinidin 3-O-glucoside)) and derivatives thereof (e.g. petunidin, hirsutin, ternatin). The enzymes catalyzing the formation of dihydromyrecetin are cytochrome P450 dependent monooxygenases that either introduce two hydroxyl groups to dihydrokaempferol (flavonoid 3',5'-hydroxylases)(e.g. [PMID 10476065]) or form that compound using the successive interconnection of flavonoid 3'-hydroxylase (e.g. [PMID 10504566]) and flavonoid 3',5'-hydroxylase (e.g. [PMID 10567704]) via dihydroquercetin. The 2-oxoglutarate dependent flavonol synthase catalyzing the formation of flavonols from dihydroflavonols (EC 1.14.11.23) have been found in several plants [PMID 16556978] [PMID 12620339] [PMID 12782296] however the specific conversion of dihyromyricetin to myricetin remains to be corroborated. The final step in the pathway, the 3'- and 5'-O-methylation forming laricitrin and syringetin, respectively is carried out by a unique O-methyltransferase (CrOMT2) that catalyzes two consecutive methylation steps on the same substrate. It was demonstrated that dihydromyricetin was also a suitable substrate for this enzyme. The methylation pattern corresponds to the glycosides and anthocyanins found in Catharanthus roseus which supports the involvement of CrOMT2 in their biosynthesis [PMID 12482447].
